Organism: Chionis minor. Proteins placed by automatic annotation (unreviewed entries).

Sub-pathway: orotate from (S)-dihydroorotate (quinone route)
Step 1 of 1: dihydroorotate dehydrogenase (quinone) (EC 1.3.5.2). Genes: Dhodh (CHIMIN_R08280, A0A7K7FGP6)
  (S)-dihydroorotate + a quinone = orotate + a quinol [RHEA:30187]

Sub-pathway: UMP from orotate
Step 2 of 2: orotidine-5'-phosphate decarboxylase (EC 4.1.1.23); orotate phosphoribosyltransferase (EC 2.4.2.10). Genes: Umps (CHIMIN_R00164, A0A7K7G1K9)
  orotidine 5'-phosphate + H(+) = UMP + CO2 [RHEA:11596]
  orotidine 5'-phosphate + diphosphate = orotate + 5-phospho-alpha-D-ribose 1-diphosphate [RHEA:10380]

Pathway: UMP biosynthesis via de novo pathway (pyrimidine metabolism) in Chionis minor.
